Integrated stress response (ISR) signaling pathway - Encephalitozoon intestinalis
KEGG pathway ein04156
Organism: Encephalitozoon intestinalis (Eukaryotes > Fungi > Fungi incertae sedis > Microsporidia)
Genes are placed on KEGG's reference pathway by orthology. The organism may not use every step.
Only part of this genome's gene assignments is listed here.
Class: Cellular Processes > Cell growth and death

Genes
- Eint_110390: molecular chaperone DnaK [K04043]
- Eint_021060: Hsp90-like protein [K04079]
